Pathway: Longevity regulating pathway - multiple species - Myotis myotis (greater mouse-eared bat)
KEGG pathway mmyo04213
Organism: Myotis myotis (greater mouse-eared bat) (Eukaryotes > Animals > Mammals > Chiroptera)
Derived from the reference map by orthology, which does not show that the pathway is active here.
Class: Organismal Systems > Aging

[Interactions and regulation (reference wiring, genes placed by orthology)]
  118659596 [INS]/118659608 [INS]/118659612 [INS] activates INSR.
  INSR activates IRS1/IRS2/IRS4.
  IRS1/IRS2/IRS4 activates PIK3CB group (PIK3CB, PIK3CA, PIK3CD, PIK3R1, PIK3R2, 118675217 [PIK3R1_2_3]).
  PIK3CB group activates Phosphatidylinositol-3,4,5-trisphosphate.
  Phosphatidylinositol-3,4,5-trisphosphate activates AKT1/AKT2/AKT3.
  AKT1/AKT2/AKT3 activates ADCY1 group (ADCY1, ADCY2, ADCY3, ADCY4, ADCY5, ADCY6, ADCY7, ADCY8, ADCY9).
  AKT1/AKT2/AKT3 inhibits FOXO1/FOXO3 by phosphorylation.
  AKT1/AKT2/AKT3 activates MTOR/RPTOR/AKT1S1 by phosphorylation.
  AKT1/AKT2/AKT3 indirectly activates PRKAA1 group (PRKAA1, PRKAA2, PRKAB2, PRKAB1, PRKAG1, PRKAG3, PRKAG2, 118666199 [PRKAB]).
  ADCY1 group activates 3',5'-Cyclic AMP.
  3',5'-Cyclic AMP activates PRKACA/PRKACB.
  PRKACA/PRKACB inhibits FOXO1/FOXO3 by phosphorylation.
  FOXO1/FOXO3 induces expression of SOD2, CAT and ATG5.
  PRKAA1 group inhibits MTOR/RPTOR/AKT1S1.
  MTOR/RPTOR/AKT1S1 activates RPS6KB2 group (RPS6KB2, RPS6KB1, 118649569 [RPS6KB], 118649570 [RPS6KB]) by phosphorylation.
  IGF1 activates IGF1R.
  IGF1R activates HRAS/KRAS/NRAS.
  HRAS/KRAS/NRAS activates PIK3CB group.
  IGF1 group (IGF1, 118659596 [INS], 118659608 [INS], 118659612 [INS]) activates IGF1R.
  IGF1R activates IRS1 and PIK3CB group.
  IRS1 activates PIK3CB group.
  AKT1/AKT2/AKT3 inhibits FOXO3 by phosphorylation.
  AKT1/AKT2/AKT3 activates MTOR/RPTOR by phosphorylation.
  FOXO3 induces expression of SOD2/SOD1 and HSPA8 group (HSPA8, HSPA1A, CRYAB, 118670762 [HSPA1_6_8], 118676667 [HSPA1_6_8], 118679507 [HSPA1_6_8], 118679620 [HSPA1_6_8]).
  MTOR/RPTOR activates RPS6KB2 group by phosphorylation.
  MTOR/RPTOR inhibits EIF4EBP2.
  EIF4EBP2 induces expression of SOD2/SOD1 and HSPA8 group.
  SIRT1 activates FOXO1/FOXO3.
  PRKAA1 group inhibits MTOR/RPTOR.
  HDAC2 group (HDAC2, HDAC1, 118664991 [HDAC1_2], 118665982 [HDAC1_2]) indirectly inhibits SIRT1.
  INSR activates IRS1 and PIK3CB/PIK3CA/PIK3CD.
  IRS1 activates PIK3CB/PIK3CA/PIK3CD.
  PIK3CB/PIK3CA/PIK3CD activates Phosphatidylinositol-3,4,5-trisphosphate.
  RPS6KB2 group inhibits FOXA2.
  FOXA2 induces expression of SOD2 and CAT.
  FOXO3 induces expression of SOD2 and CAT.
  SIRT1 activates FOXO3.

[Genes]
  PIK3CB (118668125): phosphatidylinositol 4,5-bisphosphate 3-kinase catalytic subunit beta isoform isoform X1 [K00922; EC 2.7.1.153]
  PIK3CA (118675045): phosphatidylinositol 4,5-bisphosphate 3-kinase catalytic subunit alpha isoform isoform X1 [K00922; EC 2.7.1.153]
  PIK3CD (118677590): phosphatidylinositol 4,5-bisphosphate 3-kinase catalytic subunit delta isoform isoform X1 [K00922; EC 2.7.1.153]
  PIK3R1 (118656203): phosphatidylinositol 3-kinase regulatory subunit alpha isoform X1 [K02649]
  PIK3R2 (118657573): phosphatidylinositol 3-kinase regulatory subunit beta isoform X1 [K02649]
  118675217: phosphatidylinositol 3-kinase regulatory subunit gamma isoform X1 [K02649]
  HRAS (118648965): GTPase HRas isoform X1 [K02833]
  118670762: LOW QUALITY PROTEIN: heat shock 70 kDa protein 1-like [K03283]
  118676667: heat shock cognate 71 kDa protein-like [K03283]
  HSPA8 (118678223): heat shock cognate 71 kDa protein [K03283]
  HSPA1A (118679506): heat shock 70 kDa protein 1A [K03283]
  118679507: heat shock 70 kDa protein 1 [K03283]
  118679620: heat shock 70 kDa protein 1-like [K03283]
  CLPB (118664693): caseinolytic peptidase B protein homolog isoform X1 [K03695]
  CAT (118665148): catalase isoform X1 [K03781; EC 1.11.1.6]
  PRKACA (118652717): cAMP-dependent protein kinase catalytic subunit alpha [K04345; EC 2.7.11.11]
  PRKACB (118675444): cAMP-dependent protein kinase catalytic subunit beta isoform X1 [K04345; EC 2.7.11.11]
  AKT1 (118655031): RAC-alpha serine/threonine-protein kinase isoform X1 [K04456; EC 2.7.11.1]
  AKT2 (118674834): RAC-beta serine/threonine-protein kinase [K04456; EC 2.7.11.1]
  AKT3 (118678909): RAC-gamma serine/threonine-protein kinase isoform X1 [K04456; EC 2.7.11.1]
  118659596: insulin [K04526]
  118659608: insulin [K04526]
  118659612: insulin [K04526]
  INSR (118659286): insulin receptor isoform X1 [K04527; EC 2.7.10.1]
  SOD2 (118659863): superoxide dismutase [Mn], mitochondrial isoform X1 [K04564; EC 1.15.1.1]
  SOD1 (118674974): superoxide dismutase [Cu-Zn] [K04565; EC 1.15.1.1]
  118649569: LOW QUALITY PROTEIN: ribosomal protein S6 kinase beta-2-like [K04688; EC 2.7.11.1]
  118649570: ribosomal protein S6 kinase beta-2-like [K04688; EC 2.7.11.1]
  RPS6KB2 (118665219): ribosomal protein S6 kinase beta-2 [K04688; EC 2.7.11.1]
  RPS6KB1 (118671643): ribosomal protein S6 kinase beta-1 isoform X1 [K04688; EC 2.7.11.1]
  IGF1R (118679204): insulin-like growth factor 1 receptor isoform X1 [K05087; EC 2.7.10.1]
  IGF1 (118651145): insulin-like growth factor I isoform X1 [K05459]
  HDAC2 (118660079): histone deacetylase 2 isoform X1 [K06067; EC 3.5.1.98]
  118664991: histone deacetylase 2-like [K06067; EC 3.5.1.98]
  118665982: LOW QUALITY PROTEIN: histone deacetylase 1-like [K06067; EC 3.5.1.98]
  HDAC1 (118676336): histone deacetylase 1 isoform X1 [K06067; EC 3.5.1.98]
  IRS2 (118651692): insulin receptor substrate 2 isoform X1 [K07187]
  PRKAA1 (118656158): 5'-AMP-activated protein kinase catalytic subunit alpha-1 isoform X1 [K07198; EC 2.7.11.31]
  PRKAA2 (118677140): 5'-AMP-activated protein kinase catalytic subunit alpha-2 isoform X1 [K07198; EC 2.7.11.31]
  118666199: 5'-AMP-activated protein kinase, regulatory beta subunit [K07199]
  PRKAB2 (118673358): 5'-AMP-activated protein kinase subunit beta-2 isoform X1 [K07199]
  PRKAB1 (118678171): 5'-AMP-activated protein kinase subunit beta-1 [K07199]
  PRKAG1 (118650976): 5'-AMP-activated protein kinase subunit gamma-1 [K07200]
  PRKAG3 (118661979): 5'-AMP-activated protein kinase subunit gamma-3 isoform X1 [K07200]
  PRKAG2 (118679408): 5'-AMP-activated protein kinase subunit gamma-2 isoform X1 [K07200]
  FOXO1 (118649960): forkhead box protein O1 [K07201]
  MTOR (118675322): serine/threonine-protein kinase mTOR isoform X1 [K07203; EC 2.7.11.1]
  RPTOR (118671632): regulatory-associated protein of mTOR isoform X1 [K07204]
  KRAS (118649554): GTPase KRas isoform X1 [K07827]
  NRAS (118672986): GTPase NRas [K07828]
  FOXA2 (118663275): hepatocyte nuclear factor 3-beta isoform X1 [K08035]
  ADCY1 (118665883): adenylate cyclase type 1 [K08041; EC 4.6.1.1]
  ADCY2 (118656192): adenylate cyclase type 2 isoform X1 [K08042; EC 4.6.1.1]
  ADCY3 (118669221): adenylate cyclase type 3 isoform X1 [K08043; EC 4.6.1.1]
  ADCY4 (118678616): adenylate cyclase type 4 isoform X1 [K08044; EC 4.6.1.1]
  ADCY5 (118676734): adenylate cyclase type 5 isoform X1 [K08045; EC 4.6.1.1]
  ADCY6 (118650262): adenylate cyclase type 6 isoform X1 [K08046; EC 4.6.1.1]
  ADCY7 (118674005): adenylate cyclase type 7 isoform X1 [K08047; EC 4.6.1.1]
  ADCY8 (118670715): adenylate cyclase type 8 isoform X1 [K08048; EC 4.6.1.1]
  ADCY9 (118656939): adenylate cyclase type 9 isoform X1 [K08049; EC 4.6.1.1]
  ATG5 (118660009): autophagy protein 5 isoform X1 [K08339]
  FOXO3 (118659794): forkhead box protein O3 [K09408]
  CRYAB (118664337): LOW QUALITY PROTEIN: alpha-crystallin B chain [K09542]
  SIRT1 (118670064): NAD-dependent protein deacetylase sirtuin-1 isoform X1 [K11411; EC 2.3.1.286]
  IRS1 (118661524): insulin receptor substrate 1 [K16172]
  AKT1S1 (118655365): proline-rich AKT1 substrate 1 isoform X1 [K16184]
  IRS4 (118654640): insulin receptor substrate 4 [K17446]
  EIF4EBP2 (118670103): eukaryotic translation initiation factor 4E binding protein 2 [K18644]
